Organism: Saccharothrix saharensis. Proteins placed by automatic annotation (unreviewed entries).

Other members. Genes: FHX81_2132 (A0A543JAG0), FHX81_8005 (A0A543JRZ0)

Pathway: xylan degradation (glycan degradation) in Saccharothrix saharensis.
